Organism: Streptomyces dioscori. Proteins placed by automatic annotation (unreviewed entries).

Sub-pathway: AMP from IMP
Step 1 of 2: adenylosuccinate synthase (EC 6.3.4.4). Genes: purA (C6Y14_20030, A0A2P8Q5S2)
  IMP + L-aspartate + GTP = N(6)-(1,2-dicarboxyethyl)-AMP + GDP + phosphate + 2 H(+) [RHEA:15753]
Step 2 of 2: adenylosuccinate lyase (EC 4.3.2.2). Genes: C6Y14_23445 (A0A2P8Q403)
  (2S)-2-[5-amino-1-(5-phospho-beta-D-ribosyl)imidazole-4-carboxamido]succinate = 5-amino-1-(5-phospho-beta-D-ribosyl)imidazole-4-carboxamide + fumarate [RHEA:23920]
  N(6)-(1,2-dicarboxyethyl)-AMP = fumarate + AMP [RHEA:16853]

Pathway: AMP biosynthesis via de novo pathway (purine metabolism) in Streptomyces dioscori.
